Organism: Symbiodinium necroappetens. Proteins placed by automatic annotation (unreviewed entries).

Member: T2-induced deoxynucleotide kinase (EC 2.7.4.12); dTMP kinase (EC 2.7.4.9). Genes: dacC (SNEC2469_LOCUS17828, A0A812VHG3)
  dTMP + ATP = dTDP + ADP [RHEA:13517]
Member: glutamate-5-semialdehyde dehydrogenase (EC 1.2.1.41). Genes: mrdA (SNEC2469_LOCUS161, A0A812IL83)
  L-glutamate 5-semialdehyde + phosphate + NADP(+) = L-glutamyl 5-phosphate + NADPH + H(+) [RHEA:19541]
Member: UDP-N-acetylmuramate--L-alanine ligase (EC 6.3.2.8). Genes: ftsA (SNEC2469_LOCUS28050, A0A813ALG7)
  UDP-N-acetyl-alpha-D-muramate + L-alanine + ATP = UDP-N-acetyl-alpha-D-muramoyl-L-alanine + ADP + phosphate + H(+) [RHEA:23372]
Other members. Genes: erfK (SNEC2469_LOCUS43, A0A812ISI1), SNEC2469_LOCUS27061 (A0A813A827)

Pathway: peptidoglycan biosynthesis (cell wall biogenesis) in Symbiodinium necroappetens.
